Prephenate biosynthesis in Rugamonas aquatica

Class: Metabolic intermediate biosynthesis. Proteins placed by automatic annotation (unreviewed entries).

Sub-pathway: prephenate from chorismate
Step 1 of 1: chorismate mutase (EC 5.4.99.5); prephenate dehydratase (EC 4.2.1.51). Genes: pheA (GEV02_07010, A0A6A7MYP1)
  chorismate = prephenate [RHEA:13897]
  prephenate + H(+) = 3-phenylpyruvate + CO2 + H2O [RHEA:21648]

Not placed at a step:
Other members. Genes: aroQ (GEV02_14895, A0A6A7N3E8)
